Regulon: 30171.t000004 targets
Species: Ricinus communis
Database: PlantRegMap
Method: promoter scan with the factor's binding motif, no further support

Genes with the motif in their promoter (321):
27446.t000009, 27446.t000010, 27446.t000013, 27467.t000007, 27504.t000034, 27504.t000035, 27530.t000007, 27568.t000006, 27637.t000005, 27675.t000002, 27747.t000006, 27749.t000004, 27771.t000002, 27798.t000008, 27851.t000003, 27894.t000023, 27985.t000014, 28169.t000002, 28179.t000009, 28180.t000009, 28192.t000004, 28330.t000001, 28333.t000013, 28374.t000003, 28401.t000002,
28470.t000016, 28470.t000021, 28505.t000001, 28516.t000001, 28525.t000005, 28554.t000001, 28582.t000016, 28650.t000007, 28761.t000001, 28839.t000002, 28842.t000022, 28842.t000023, 28942.t000001, 29132.t000001, 29132.t000002, 29168.t000008, 29168.t000020, 29270.t000002, 29308.t000003, 29308.t000011, 29333.t000011, 29333.t000018, 29333.t000034, 29428.t000001, 29462.t000005,
29506.t000007, 29588.t000002, 29588.t000039, 29589.t000005, 29592.t000009, 29629.t000064, 29630.t000004, 29631.t000059, 29633.t000018, 29633.t000041, 29634.t000081, 29635.t000018, 29636.t000015, 29637.t000019, 29642.t000012, 29646.t000016, 29647.t000027, 29647.t000039, 29648.t000064, 29648.t000098, 29648.t000101, 29650.t000011, 29659.t000002, 29661.t000005, 29666.t000039,
29669.t000009, 29676.t000017, 29678.t000003, 29680.t000049, 29680.t000083, 29693.t000018, 29693.t000032, 29703.t000043, 29703.t000064, 29706.t000012, 29709.t000033, 29717.t000008, 29726.t000034, 29726.t000059, 29726.t000115, 29727.t000024, 29729.t000025, 29736.t000009, 29737.t000004, 29738.t000024, 29739.t000053, 29739.t000129, 29747.t000002, 29751.t000112, 29758.t000019,
29761.t000010, 29762.t000019, 29765.t000024, 29770.t000003, 29780.t000017, 29788.t000017, 29794.t000024, 29801.t000024, 29801.t000040, 29801.t000152, 29807.t000007, 29807.t000014, 29810.t000005, 29822.t000092, 29822.t000119, 29822.t000130, 29825.t000019, 29826.t000023, 29835.t000009, 29835.t000020, 29838.t000008, 29838.t000026, 29841.t000138, 29841.t000142, 29842.t000119,
29848.t000060, 29848.t000202, 29850.t000006, 29850.t000010, 29851.t000145, 29866.t000013, 29869.t000036, 29869.t000051, 29869.t000056, 29877.t000009, 29883.t000029, 29883.t000038, 29883.t000050, 29883.t000093, 29883.t000098, 29889.t000007, 29889.t000057, 29889.t000161, 29889.t000167, 29889.t000169, 29904.t000038, 29904.t000068, 29904.t000150, 29907.t000041, 29908.t000123,
29908.t000159, 29908.t000160, 29912.t000113, 29912.t000115, 29912.t000148, 29912.t000231, 29912.t000275, 29917.t000025, 29917.t000031, 29917.t000075, 29927.t000004, 29927.t000021, 29929.t000002, 29929.t000224, 29933.t000008, 29933.t000014, 29933.t000048, 29938.t000012, 29940.t000003, 29941.t000003, 29942.t000016, 29942.t000017, 29942.t000021, 29943.t000007, 29943.t000019,
29948.t000032, 29950.t000066, 29955.t000020, 29957.t000050, 29970.t000053, 29981.t000029, 29983.t000076, 29986.t000010, 29986.t000028, 29986.t000072, 29986.t000086, 29986.t000089, 29990.t000016, 29991.t000006, 29994.t000026, 30005.t000014, 30008.t000011, 30008.t000033, 30014.t000013, 30024.t000003, 30024.t000058, 30032.t000020, 30042.t000020, 30055.t000007, 30063.t000003,
30068.t000094, 30072.t000021, 30072.t000054, 30073.t000073, 30075.t000025, 30076.t000050, 30076.t000120, 30076.t000247, 30078.t000110, 30099.t000053, 30106.t000008, 30106.t000018, 30115.t000008, 30116.t000023, 30128.t000125, 30128.t000149, 30128.t000185, 30128.t000257, 30128.t000349, 30128.t000479, 30129.t000007, 30131.t000112, 30131.t000132, 30131.t000142, 30131.t000411,
30146.t000030, 30146.t000037, 30146.t000039, 30146.t000168, 30147.t000219, 30147.t000376, 30147.t000401, 30147.t000541, 30147.t000552, 30147.t000574, 30147.t000706, 30147.t000707, 30152.t000028, 30152.t000036, 30152.t000037, 30155.t000021, 30155.t000040, 30169.t000093, 30169.t000137, 30169.t000185, 30169.t000196, 30169.t000332, 30170.t000011, 30170.t000086, 30170.t000121,
30170.t000205, 30170.t000305, 30170.t000364, 30170.t000423, 30170.t000474, 30170.t000517, 30170.t000518, 30170.t000622, 30170.t000626, 30170.t000663, 30174.t000288, 30174.t000331, 30174.t000355, 30174.t000499, 30178.t000026, 30189.t000041, 30190.t000057, 30190.t000157, 30190.t000162, 30190.t000379, 30190.t000406, 30190.t000507, 30193.t000017, 30205.t000011, 30209.t000007,
30213.t000015, 30388.t000001, 30710.t000001, 30827.t000001, 30827.t000002, 31129.t000001, 31469.t000001, 31655.t000001, 32213.t000001, 32213.t000002, 32464.t000001, 33190.t000001, 33535.t000001, 33535.t000002, 33742.t000001, 34522.t000002, 34637.t000002, 35108.t000001, 35658.t000001, 35818.t000001, 35826.t000002, 35908.t000002, 37586.t000001, 37624.t000003, 39396.t000001,
39835.t000005, 40082.t000001, 41083.t000001, 43459.t000001, 44427.t000001, 46647.t000001, 47892.t000001, 48468.t000001, 49681.t000001, 49681.t000002, 50236.t00001, 50263.t000001, 53907.t000001, 55223.t000002, 55768.t000001, 56417.t000001, 57648.t000001, 57653.t000001, 57784.t000001, 59284.t000001, 60395.t000002
